MapMan bin: Protein biosynthesis > organellar translation machinery > aminoacyl-tRNA formation > leucine-tRNA ligase
Species: Solanum tuberosum
Database: MapMan bin assignment (Mercator4 v7, UniTato)
Identifier: 17.6.3.14
Parent bin: Protein biosynthesis > organellar translation machinery > aminoacyl-tRNA formation

Genes assigned to this bin (1):
- Soltu.DM.02G020520
